AGORA2 Raoultella ornithinolytica 10 5246: Biotin metabolism
Organism: Raoultella ornithinolytica 10 5246
17 reactions and 10 genes.

1. 8-amino-7-oxononanoate synthase (AOXSr), EC 2.3.1.47
   L-alanine + H+ + Pimeloyl-CoA ⇌ 8-Amino-7-oxononanoate + CO2 + CoA  (cytosol)

2. adenosylmethionine-8-amino-7-oxononanoate transaminase (AMAOTr), EC 2.6.1.62
   8-Amino-7-oxononanoate + S-Adenosyl-L-methionine ⇌ S-Adenosyl-4-methylthio-2-oxobutanoate + 7,8-Diaminononanoate  (cytosol)
   Genes: 883121.3.1384.peg

3. dethiobiotin synthase (DBTS), EC 6.3.3.3
   ATP + CO2 + 7,8-Diaminononanoate → ADP + Dethiobiotin + 3 H+ + phosphate  (cytosol)
   Genes: 883121.3.1388.peg or 883121.3.2451.peg

4. Biotin synthase (BTS4), EC 2.8.1.6
   S-Adenosyl-L-methionine + Dethiobiotin + Sulfur → Biotin + 5-Deoxyadenosine + H+ + L-methionine  (cytosol)
   Genes: 883121.3.1385.peg

5. Biotin sulfoxide reductase (BSORx), EC 1.-.-.-
   d-biotin d-sulfoxide + H+ + NADH → Biotin + H2O + NAD+  (cytosol)
   Genes: HMPREF9690_RS19780 or HMPREF9690_RS03180

6. Biotin sulfoxide reductase (BSORy), EC 1.-.-.-
   d-biotin d-sulfoxide + H+ + NADPH → Biotin + H2O + NADP+  (cytosol)
   Genes: HMPREF9690_RS03180 or HMPREF9690_RS19780

7. biotin-carboxyl-carrier-protein:carbon-dioxide ligase (ADP-forming) (BTNCLi)
   Holocarboxylase (biotin covalent bound to Lys residue of apoC) + ATP + Bicarbonate → ADP + Carboxybiotin-carboxyl-carrier protein + H+ + phosphate  (cytosol)
   Genes: HMPREF9690_RS04440 and unknown gene and HMPREF9690_RS25810 and HMPREF9690_RS04445

8. Malonyl-CoA methyltransferase BioC (MALCOAMT), EC 2.1.1.197
   S-Adenosyl-L-methionine + Malonyl-CoA → S-Adenosyl-L-homocysteine + Malonyl-CoA methyl ester  (cytosol)

9. Malonyl-CoA condensation catalyzed by FabH (MALCOACD)
   H+ + Malonyl-[acyl-carrier protein] + Malonyl-CoA methyl ester → 3-ketoglutaryl-ACP methyl ester + CO2 + CoA  (cytosol)

10. 3-ketoacyl-ACP-reductase (FabG) (3OAACPR1)
   3-ketoglutaryl-ACP methyl ester + H+ + NADPH → 3-hydroxyglutaryl-ACP methyl ester + NADP+  (cytosol)

11. 3-hydroxyacyl-ACP-dehydratase (FabZ) (3HACPR1)
   3-hydroxyglutaryl-ACP methyl ester → Enoylglutaryl-ACP methyl ester + H2O  (cytosol)

12. Enoyl-ACP-reductase (FabI) (EACPR1)
   Enoylglutaryl-ACP methyl ester + H+ + NADPH → Glutaryl-ACP methyl ester + NADP+  (cytosol)

13. Glutaryl-ACP condensation catalyzed by FabB or FabF (GACPCD)
   Glutaryl-ACP methyl ester + H+ + Malonyl-[acyl-carrier protein] → 3-ketopimeloyl-ACP methyl ester + acyl carrier protein + CO2  (cytosol)

14. 3-ketoacyl-ACP-reductase (FabG) (3OAACPR2)
   3-ketopimeloyl-ACP methyl ester + H+ + NADPH → 3-hydroxypimeloyl-ACP methyl ester + NADP+  (cytosol)

15. 3-hydroxyacyl-ACP-dehydratase (FabZ) (3HACPR2)
   3-hydroxypimeloyl-ACP methyl ester → Enoylpimeloyl-ACP methyl ester + H2O  (cytosol)

16. Enoyl-ACP-reductase (FabI) (EACPR2)
   Enoylpimeloyl-ACP methyl ester + H+ + NADPH → NADP+ + Pimeloyl-ACP methyl ester  (cytosol)

17. Cleavage of ester from pimeloyl-ACP methyl ester (BioH) (PMACPME), EC 3.1.1.85
   H2O + Pimeloyl-ACP methyl ester → H+ + methanol + Pimeloyl-ACP  (cytosol)
   Genes: 883121.3.4564_4.peg

Genes: 883121.3.1384.peg, HMPREF9690_RS19780, HMPREF9690_RS03180, HMPREF9690_RS04440, HMPREF9690_RS25810, HMPREF9690_RS04445, 883121.3.1385.peg, 883121.3.1388.peg, 883121.3.2451.peg, 883121.3.4564_4.peg